MapMan bin: Protein biosynthesis > ribosome biogenesis > rRNA biosynthesis > rRNA transcription > rDNA transcriptional regulator (NOF1)
Species: Cenchrus purpureus
Database: MapMan bin assignment (PLAZA 5.0)
Identifier: 17.1.1.1.2
Parent bin: Protein biosynthesis > ribosome biogenesis > rRNA biosynthesis > rRNA transcription

Genes assigned to this bin (2):
- GWHGAORA009637
- GWHGAORA009676
